Organism: Rhodosalinus sediminis. Proteins placed by automatic annotation (unreviewed entries).

Sub-pathway: FAD from FMN
Step 1 of 1: FAD synthase (EC 2.7.7.2); riboflavin kinase (EC 2.7.1.26). Genes: DRV84_10745 (A0A3D9BQU9)
  FMN + ATP + H(+) = FAD + diphosphate [RHEA:17237]
  riboflavin + ATP = FMN + ADP + H(+) [RHEA:14357]

Pathway: FAD biosynthesis (cofactor biosynthesis) in Rhodosalinus sediminis.
